A KEGG organism pathway
Organism: Microcella alkaliphila (Prokaryotes > Bacteria > Actinomycetota > Microcella)
Derived from the reference map by orthology, which does not show that the pathway is active here.

Reactions
- Propanoyl-CoA <=> Propenoyl-CoA. Propanoyl-CoA + Oxygen <=> Propenoyl-CoA + Hydrogen peroxide (R12356, EC 1.3.3.6). Catalysed by acyl-CoA oxidase: acx2 (MalAC0309_0010).
- 3-Oxopropanoate => Acetyl-CoA. 3-Oxopropanoate + CoA + NAD+ <=> Acetyl-CoA + CO2 + NADH + H+ (R00705, EC 1.2.1.18, 1.2.1.27). Catalysed by malonate-semialdehyde dehydrogenase (acetylating) / methylmalonate-semialdehyde dehydrogenase: mmsA (MalAC0309_0882).
- 3-Oxopropanoate => Acetyl-CoA. 3-Oxopropanoate + CoA + NADP+ <=> Acetyl-CoA + CO2 + NADPH + H+ (R00706, EC 1.2.1.18). Catalysed by malonate-semialdehyde dehydrogenase (acetylating) / methylmalonate-semialdehyde dehydrogenase: mmsA.
- Propanoyl-CoA => (S)-Methylmalonyl-CoA. ATP + Propanoyl-CoA + HCO3- <=> ADP + Orthophosphate + (S)-Methylmalonyl-CoA (R01859, EC 6.4.1.3). Catalysed by acetyl-CoA/propionyl-CoA/long-chain acyl-CoA carboxylase, biotin carboxylase, biotin carboxyl carrier protein: MalAC0309_2326; propionyl-CoA/long-chain acyl-CoA carboxylase carboxyl transferase subunit: MalAC0309_2319.
- Oxaloacetate + Propanoyl-CoA <=> 2-Methylcitrate. 2-Methylcitrate + CoA <=> Propanoyl-CoA + Oxaloacetate + H2O (R00931, EC 2.3.3.5). Catalysed by 2-methylcitrate synthase: gltA (MalAC0309_0761).
- 2-Methylcitrate => (Z)-But-2-ene-1,2,3-tricarboxylate. 2-Methylcitrate <=> (Z)-But-2-ene-1,2,3-tricarboxylate + H2O (R04424, EC 4.2.1.79). Catalysed by 2-methylcitrate dehydratase: MalAC0309_0759.
- (Z)-But-2-ene-1,2,3-tricarboxylate <=> (2S,3R)-3-Hydroxybutane-1,2,3-tricarboxylate. (2S,3R)-3-Hydroxybutane-1,2,3-tricarboxylate <=> (Z)-But-2-ene-1,2,3-tricarboxylate + H2O (R04425, EC 4.2.1.99). Catalysed by aconitate hydratase A / 2-methylisocitrate dehydratase: acnA (MalAC0309_1341).
- (2S,3R)-3-Hydroxybutane-1,2,3-tricarboxylate <=> Succinate. (2S,3R)-3-Hydroxybutane-1,2,3-tricarboxylate <=> Pyruvate + Succinate (R00409, EC 4.1.3.30). Catalysed by isocitrate/methylisocitrate lyase: MalAC0309_0296; methylisocitrate lyase: prpB (MalAC0309_0760).
- Propanoyl-CoA <=> Propionyladenylate. Propionyladenylate + CoA <=> AMP + Propanoyl-CoA (R00926, EC 6.2.1.1). Catalysed by acetyl-CoA synthetase: acsA (MalAC0309_0602).
- Propionyladenylate <=> Propanoate. ATP + Propanoate <=> Diphosphate + Propionyladenylate (R01354, EC 6.2.1.1). Catalysed by acetyl-CoA synthetase: acsA.
- Propanoyl phosphate <=> Propanoyl-CoA. Propanoyl-CoA + Orthophosphate <=> Propanoyl phosphate + CoA (R00921, EC 2.3.1.8). Catalysed by phosphate acetyltransferase: eutD (MalAC0309_2494).
- Thiamin diphosphate + 2-Oxobutanoate => 2-(alpha-Hydroxypropyl)thiamine diphosphate. 2-Oxobutanoate + Thiamin diphosphate <=> 2-(alpha-Hydroxypropyl)thiamine diphosphate + CO2 (R10996, EC 1.2.4.4). Catalysed by 2-oxoisovalerate dehydrogenase E1 component subunit alpha: pdhA (MalAC0309_0159), pdhA3 (MalAC0309_1903); 2-oxoisovalerate dehydrogenase E1 component subunit beta: MalAC0309_0158, MalAC0309_1902; 2-oxoisovalerate dehydrogenase E1 component: MalAC0309_2385.
- 2-(alpha-Hydroxypropyl)thiamine diphosphate + Enzyme N6-(lipoyl)lysine <=> Enzyme N6-(S-propyldihydrolipoyl)lysine + Thiamin diphosphate (R10997, EC 1.2.4.4). Catalysed by 2-oxoisovalerate dehydrogenase E1 component subunit alpha: pdhA, pdhA3; 2-oxoisovalerate dehydrogenase E1 component subunit beta: MalAC0309_0158, MalAC0309_1902; 2-oxoisovalerate dehydrogenase E1 component: MalAC0309_2385.
- Enzyme N6-(S-propyldihydrolipoyl)lysine => Enzyme N6-(dihydrolipoyl)lysine + Propanoyl-CoA. Propanoyl-CoA + Enzyme N6-(dihydrolipoyl)lysine <=> CoA + Enzyme N6-(S-propyldihydrolipoyl)lysine (R10998, EC 2.3.1.168). Catalysed by 2-oxoisovalerate dehydrogenase E2 component (dihydrolipoyl transacylase): sucB (MalAC0309_0157), MalAC0309_1901.
- Enzyme N6-(dihydrolipoyl)lysine => Enzyme N6-(lipoyl)lysine. Enzyme N6-(dihydrolipoyl)lysine + NAD+ <=> Enzyme N6-(lipoyl)lysine + NADH + H+ (R07618, EC 1.8.1.4). Catalysed by dihydrolipoyl dehydrogenase: MalAC0309_1323.
- Propanoate <=> Propanoyl phosphate. ATP + Propanoate <=> ADP + Propanoyl phosphate (R01353, EC 2.7.2.1). Catalysed by acetate kinase: ackA2 (MalAC0309_2493).
- beta-Alanine <=> 3-Oxopropanoate. beta-Alanine + 2-Oxoglutarate <=> 3-Oxopropanoate + L-Glutamate (R00908, EC 2.6.1.19). Catalysed by 4-aminobutyrate aminotransferase / (S)-3-amino-2-methylpropionate transaminase / 5-aminovalerate transaminase: gabT (MalAC0309_0991).
- Acetyl-CoA => Malonyl-CoA. ATP + Acetyl-CoA + HCO3- <=> ADP + Orthophosphate + Malonyl-CoA (R00742, EC 6.4.1.2). Catalysed by acetyl-CoA/propionyl-CoA/long-chain acyl-CoA carboxylase, biotin carboxylase, biotin carboxyl carrier protein: MalAC0309_2326.
- (S)-Methylmalonate semialdehyde => Propanoyl-CoA. (S)-Methylmalonate semialdehyde + CoA + NAD+ <=> Propanoyl-CoA + CO2 + NADH + H+ (R00935, EC 1.2.1.27). Catalysed by malonate-semialdehyde dehydrogenase (acetylating) / methylmalonate-semialdehyde dehydrogenase: mmsA.
- Succinate <=> Succinyl-CoA. ATP + Succinate + CoA <=> ADP + Orthophosphate + Succinyl-CoA (R00405, EC 6.2.1.5). Catalysed by succinyl-CoA synthetase alpha subunit: MalAC0309_0562; succinyl-CoA synthetase beta subunit: sucC (MalAC0309_0561).
- 2-Hydroxybutanoic acid <=> 2-Oxobutanoate. 2-Hydroxybutanoic acid + NAD+ <=> 2-Oxobutanoate + NADH + H+ (R01000, EC 1.1.1.27). Catalysed by L-lactate dehydrogenase: MalAC0309_1263.
- Hydroxyacetone => Propane-1,2-diol. Propane-1,2-diol + NAD+ <=> Hydroxyacetone + NADH + H+ (R10717, EC 1.1.1.6). Catalysed by glycerol dehydrogenase: MalAC0309_0183.
- (S)-Lactaldehyde <=> Methylglyoxal. (S)-Lactaldehyde + NAD+ <=> Methylglyoxal + NADH + H+ (R10715, EC 1.1.1.6). Catalysed by glycerol dehydrogenase: MalAC0309_0183.

Name of this pathway: Propanoate metabolism - Microcella alkaliphila
KEGG pathway malk00640
Class: Metabolism > Carbohydrate metabolism

Modules complete in this genome
- Methylcitrate cycle (M00982)
